TUT4
Organism: Homo sapiens
Evidence: text mining, prediction, high-throughput screens or automatic expansion of pathway diagrams; not curated as such by hand
Identifier: Q5TAX3
Protein name: Terminal uridylyltransferase 4

Text-mined or predicted regulation:
TP53 (Cellular tumor antigen p53) regulates transcription of TUT4 [PAZAR, DoRothEA confidence D; PMID 21394211]
Transcription factors without a cited paper, each regulates transcription of TUT4: ADNP, SNAPC4, ZFX [ReMap, DoRothEA confidence D]; CEBPA, CTCF, E2F1, EGR1, ETS1, FOS, FOXA1, GATA3, HNF4A, SPI1, STAT1, TFAP2C, ZNF263 [PAZAR, DoRothEA confidence D]; KMT2A [ARACNe-GTEx, ReMap, DoRothEA confidence C]